Phospholipid metabolism in Saccharopolyspora flava

Class: Lipid metabolism. Proteins placed by automatic annotation (unreviewed entries).

Other members. Genes: SAMN05660874_00370 (A0A1I6P1P6)
